UMP biosynthesis via de novo pathway in Niastella populi

Class: Pyrimidine metabolism. Proteins placed by automatic annotation (unreviewed entries).

Sub-pathway: (S)-dihydroorotate from bicarbonate
Step 1 of 3: carbamoyl-phosphate synthase (glutamine-hydrolyzing) (EC 6.3.5.5); glutaminase (EC 3.5.1.2). Genes: carA (A4R26_17255, A0A1V9FX37)
  hydrogencarbonate + L-glutamine + 2 ATP + H2O = carbamoyl phosphate + L-glutamate + 2 ADP + phosphate + 2 H(+) [RHEA:18633]
  L-glutamine + H2O = L-glutamate + NH4(+) [RHEA:15889]
Step 2 of 3: aspartate carbamoyltransferase (EC 2.1.3.2). Genes: pyrB (A4R26_14500, A0A1V9G587)
  carbamoyl phosphate + L-aspartate = N-carbamoyl-L-aspartate + phosphate + H(+) [RHEA:20013]

Sub-pathway: orotate from (S)-dihydroorotate (quinone route)
Step 1 of 1: dihydroorotate dehydrogenase (quinone) (EC 1.3.5.2). Genes: pyrD (A4R26_23530, A0A1V9FHQ5)
  (S)-dihydroorotate + a quinone = orotate + a quinol [RHEA:30187]

Sub-pathway: UMP from orotate
Step 1 of 2: orotate phosphoribosyltransferase (EC 2.4.2.10). Genes: pyrE (A4R26_14480, A0A1V9G508)
  orotidine 5'-phosphate + diphosphate = orotate + 5-phospho-alpha-D-ribose 1-diphosphate [RHEA:10380]
Step 2 of 2: orotidine-5'-phosphate decarboxylase (EC 4.1.1.23). Genes: A4R26_19540 (A0A1V9FR48)
  orotidine 5'-phosphate + H(+) = UMP + CO2 [RHEA:11596]
